L-proline degradation into L-glutamate in Aspergillus homomorphus CBS 101889

Class: Amino-acid degradation. Proteins placed by automatic annotation (unreviewed entries).

Sub-pathway: L-glutamate from L-proline
Step 2 of 2: L-glutamate gamma-semialdehyde dehydrogenase (EC 1.2.1.88). Genes: BO97DRAFT_201963 (A0A395HM93), BO97DRAFT_359063 (A0A395IGK8)
  L-glutamate 5-semialdehyde + NAD(+) + H2O = L-glutamate + NADH + 2 H(+) [RHEA:30235]
